Phospholipid biosynthesis in Dietzia timorensis ID05-A0528

Genome GCF_001659785.1 (Actinomycetota); 5 of 8 orthologous groups present.

- PlsC, 1-acyl-sn-glycerol-3-phosphate acyltransferase (COG0204; EC 2.3.1.51): BJL86_RS00465 (WP_067473699.1, 248 aa), BJL86_RS01075 (WP_067476178.1, 282 aa), BJL86_RS06465 (WP_075844887.1, 259 aa), BJL86_RS06750 (WP_067473198.1, 240 aa), BJL86_RS09800 (WP_067472088.1, 303 aa), BJL86_RS10395 (WP_067474675.1, 187 aa), BJL86_RS13325 (WP_067476972.1, 373 aa)
- CdsA, CDP-diglyceride synthetase (COG0575; EC 2.7.7.41): BJL86_RS09180 (WP_067471770.1, 286 aa)
- Cls, Phosphatidylserine/phosphatidylglycerophosphate/cardiolipin synthase (COG1502; EC 2.7.8.8): BJL86_RS00880 (WP_067475296.1, 493 aa)
- PgsA, Phosphatidylglycerophosphate synthase (COG0558; EC 2.7.8.5): BJL86_RS06460 (WP_075844886.1, 240 aa), BJL86_RS07570 (WP_231887107.1, 232 aa), BJL86_RS08750 (WP_067470972.1, 217 aa), BJL86_RS08970 (WP_067470919.1, 193 aa)
- PgpB, Membrane-associated phospholipid phosphatase (COG0671; EC 3.1.3.27): BJL86_RS00685 (WP_067478148.1, 493 aa), BJL86_RS15140 (WP_198034331.1, 221 aa)
Not found in this genome: PlsB (COG2937), Psd (COG0688), PgpA (COG1267)
